A KEGG organism pathway
Organism: Cucurbita moschata (crookneck pumpkin) (Eukaryotes > Plants > Eudicots > Cucumber family)
The steps and any description are KEGG's general ones. This genome's genes are matched to them by orthology.

Reactions
1-Methylxanthine => 1-Methyluric acid. 1-Methylxanthine + H2O + Oxygen <=> 1-Methyluric acid + Hydrogen peroxide (R07942, EC 1.17.3.2). Catalysed by xanthine dehydrogenase/oxidase: 111461442.
1,3,7-Trimethyluric acid => 3,6,8-Trimethylallantoin. 1,3,7-Trimethyluric acid + Oxygen + 2 H2O <=> 3,6,8-Trimethylallantoin + CO2 + Hydrogen peroxide (R07981, EC 1.7.3.3). Catalysed by urate oxidase: 111449433, 111458738.
1,7-Dimethylxanthine => 1,7-Dimethyluric acid. 1,7-Dimethylxanthine + Oxygen + H2O <=> 1,7-Dimethyluric acid + Hydrogen peroxide (R07977, EC 1.17.3.2). Catalysed by xanthine dehydrogenase/oxidase: 111461442.
Theobromine => 3,7-Dimethyluric acid. Theobromine + H2O + Oxygen <=> 3,7-Dimethyluric acid + Hydrogen peroxide (R07978, EC 1.17.3.2). Catalysed by xanthine dehydrogenase/oxidase: 111461442.
7-Methylxanthine => 7-Methyluric acid. 7-Methylxanthine + Oxygen + H2O <=> 7-Methyluric acid + Hydrogen peroxide (R07979, EC 1.17.3.2). Catalysed by xanthine dehydrogenase/oxidase: 111461442.

This pathway is Caffeine metabolism - Cucurbita moschata (crookneck pumpkin).
KEGG pathway cmos00232
Class: Metabolism > Biosynthesis of other secondary metabolites
